Organism: Glycine max
Source: PlantRegMap (part 3 of 8)
Method: promoter scan with the factor's binding motif, no further support

Genes with the motif in their promoter, continued:
Glyma.06G069900 Glyma.06G071000 Glyma.06G071200 Glyma.06G071700 Glyma.06G072000 Glyma.06G072100 Glyma.06G072200 Glyma.06G072400 Glyma.06G072800 Glyma.06G073100 Glyma.06G073300 Glyma.06G073500 Glyma.06G073700 Glyma.06G074800 Glyma.06G074900 Glyma.06G075000 Glyma.06G075500 Glyma.06G075700 Glyma.06G075800 Glyma.06G076100 Glyma.06G077400 Glyma.06G077600 Glyma.06G078000 Glyma.06G078300 Glyma.06G078500
Glyma.06G078600 Glyma.06G079600 Glyma.06G079700 Glyma.06G079800 Glyma.06G081400 Glyma.06G081500 Glyma.06G082000 Glyma.06G082300 Glyma.06G083900 Glyma.06G084100 Glyma.06G084400 Glyma.06G084600 Glyma.06G084700 Glyma.06G085300 Glyma.06G085700 Glyma.06G085900 Glyma.06G086000 Glyma.06G086100 Glyma.06G086300 Glyma.06G086600 Glyma.06G087100 Glyma.06G087300 Glyma.06G087400 Glyma.06G087500 Glyma.06G087600
Glyma.06G087700 Glyma.06G087800 Glyma.06G088100 Glyma.06G088400 Glyma.06G088900 Glyma.06G089600 Glyma.06G089800 Glyma.06G090600 Glyma.06G090800 Glyma.06G090900 Glyma.06G091000 Glyma.06G091100 Glyma.06G091300 Glyma.06G091800 Glyma.06G091900 Glyma.06G092100 Glyma.06G092800 Glyma.06G093100 Glyma.06G093500 Glyma.06G093600 Glyma.06G093700 Glyma.06G093800 Glyma.06G094000 Glyma.06G094100 Glyma.06G094300
Glyma.06G094700 Glyma.06G095400 Glyma.06G096100 Glyma.06G097000 Glyma.06G097300 Glyma.06G097900 Glyma.06G098100 Glyma.06G098300 Glyma.06G098700 Glyma.06G099300 Glyma.06G099600 Glyma.06G099800 Glyma.06G100100 Glyma.06G100400 Glyma.06G100800 Glyma.06G100900 Glyma.06G101100 Glyma.06G101300 Glyma.06G101800 Glyma.06G102800 Glyma.06G103000 Glyma.06G104200 Glyma.06G104400 Glyma.06G104500 Glyma.06G104700
Glyma.06G104800 Glyma.06G105400 Glyma.06G105700 Glyma.06G105900 Glyma.06G106100 Glyma.06G106500 Glyma.06G107400 Glyma.06G108100 Glyma.06G108400 Glyma.06G108800 Glyma.06G108900 Glyma.06G109400 Glyma.06G109500 Glyma.06G109900 Glyma.06G110100 Glyma.06G110400 Glyma.06G110600 Glyma.06G111100 Glyma.06G111200 Glyma.06G112000 Glyma.06G112400 Glyma.06G113200 Glyma.06G113500 Glyma.06G113900 Glyma.06G114000
Glyma.06G114500 Glyma.06G115300 Glyma.06G115500 Glyma.06G115700 Glyma.06G115800 Glyma.06G116800 Glyma.06G117100 Glyma.06G117600 Glyma.06G117800 Glyma.06G118200 Glyma.06G118600 Glyma.06G118700 Glyma.06G118900 Glyma.06G119000 Glyma.06G119400 Glyma.06G119700 Glyma.06G119800 Glyma.06G119900 Glyma.06G120000 Glyma.06G120200 Glyma.06G120600 Glyma.06G120700 Glyma.06G121200 Glyma.06G121300 Glyma.06G121400
Glyma.06G121800 Glyma.06G122600 Glyma.06G122900 Glyma.06G123300 Glyma.06G123400 Glyma.06G123600 Glyma.06G124000 Glyma.06G124400 Glyma.06G124500 Glyma.06G124800 Glyma.06G125200 Glyma.06G125600 Glyma.06G126300 Glyma.06G126800 Glyma.06G127100 Glyma.06G127400 Glyma.06G128000 Glyma.06G128100 Glyma.06G128500 Glyma.06G128600 Glyma.06G129200 Glyma.06G129600 Glyma.06G129800 Glyma.06G130000 Glyma.06G131400
Glyma.06G131600 Glyma.06G131700 Glyma.06G132200 Glyma.06G132500 Glyma.06G132700 Glyma.06G132800 Glyma.06G132900 Glyma.06G133100 Glyma.06G133400 Glyma.06G133700 Glyma.06G134100 Glyma.06G134300 Glyma.06G134500 Glyma.06G134600 Glyma.06G135600 Glyma.06G136200 Glyma.06G136300 Glyma.06G136400 Glyma.06G136600 Glyma.06G136800 Glyma.06G138200 Glyma.06G138600 Glyma.06G138800 Glyma.06G138900 Glyma.06G139200
Glyma.06G139300 Glyma.06G139500 Glyma.06G139600 Glyma.06G139800 Glyma.06G140400 Glyma.06G141400 Glyma.06G141700 Glyma.06G141800 Glyma.06G142000 Glyma.06G142200 Glyma.06G142300 Glyma.06G142500 Glyma.06G143600 Glyma.06G143700 Glyma.06G144000 Glyma.06G144400 Glyma.06G144900 Glyma.06G145000 Glyma.06G145700 Glyma.06G145800 Glyma.06G146300 Glyma.06G149000 Glyma.06G149400 Glyma.06G149500 Glyma.06G149600
Glyma.06G149900 Glyma.06G150700 Glyma.06G151100 Glyma.06G151500 Glyma.06G152000 Glyma.06G152200 Glyma.06G152400 Glyma.06G152500 Glyma.06G154000 Glyma.06G154500 Glyma.06G154700 Glyma.06G154800 Glyma.06G155200 Glyma.06G155500 Glyma.06G155700 Glyma.06G155800 Glyma.06G156000 Glyma.06G156100 Glyma.06G156300 Glyma.06G156400 Glyma.06G157100 Glyma.06G157400 Glyma.06G157500 Glyma.06G159100 Glyma.06G159400
Glyma.06G159700 Glyma.06G159800 Glyma.06G160000 Glyma.06G160300 Glyma.06G160500 Glyma.06G160700 Glyma.06G161400 Glyma.06G162100 Glyma.06G162300 Glyma.06G162500 Glyma.06G162600 Glyma.06G163700 Glyma.06G163800 Glyma.06G164700 Glyma.06G164800 Glyma.06G164900 Glyma.06G165000 Glyma.06G165200 Glyma.06G165600 Glyma.06G165800 Glyma.06G166000 Glyma.06G166500 Glyma.06G166600 Glyma.06G166800 Glyma.06G167100
Glyma.06G167700 Glyma.06G167800 Glyma.06G167900 Glyma.06G168300 Glyma.06G168500 Glyma.06G168700 Glyma.06G169100 Glyma.06G169300 Glyma.06G169400 Glyma.06G169600 Glyma.06G169900 Glyma.06G170800 Glyma.06G171000 Glyma.06G172100 Glyma.06G172200 Glyma.06G172300 Glyma.06G173400 Glyma.06G173800 Glyma.06G174000 Glyma.06G174200 Glyma.06G174300 Glyma.06G174500 Glyma.06G174700 Glyma.06G174900 Glyma.06G176000
Glyma.06G176900 Glyma.06G177100 Glyma.06G177300 Glyma.06G177600 Glyma.06G177700 Glyma.06G177800 Glyma.06G177900 Glyma.06G178500 Glyma.06G178700 Glyma.06G178800 Glyma.06G179300 Glyma.06G179400 Glyma.06G179500 Glyma.06G179900 Glyma.06G180300 Glyma.06G180500 Glyma.06G180800 Glyma.06G181400 Glyma.06G181600 Glyma.06G182000 Glyma.06G182100 Glyma.06G182800 Glyma.06G183000 Glyma.06G183700 Glyma.06G184000
Glyma.06G184200 Glyma.06G185200 Glyma.06G185400 Glyma.06G185900 Glyma.06G186000 Glyma.06G186300 Glyma.06G186400 Glyma.06G187300 Glyma.06G187600 Glyma.06G188500 Glyma.06G188600 Glyma.06G188700 Glyma.06G189100 Glyma.06G189500 Glyma.06G190200 Glyma.06G190300 Glyma.06G190800 Glyma.06G190900 Glyma.06G191300 Glyma.06G192100 Glyma.06G192200 Glyma.06G192800 Glyma.06G194300 Glyma.06G194700 Glyma.06G195000
Glyma.06G195800 Glyma.06G196400 Glyma.06G196600 Glyma.06G196900 Glyma.06G198000 Glyma.06G198400 Glyma.06G198500 Glyma.06G198700 Glyma.06G199100 Glyma.06G199500 Glyma.06G199800 Glyma.06G201200 Glyma.06G201300 Glyma.06G201400 Glyma.06G201600 Glyma.06G202100 Glyma.06G202200 Glyma.06G202400 Glyma.06G202500 Glyma.06G202900 Glyma.06G203200 Glyma.06G203300 Glyma.06G204000 Glyma.06G204100 Glyma.06G204400
Glyma.06G204600 Glyma.06G204700 Glyma.06G204900 Glyma.06G205000 Glyma.06G205300 Glyma.06G205700 Glyma.06G205800 Glyma.06G206000 Glyma.06G206300 Glyma.06G206400 Glyma.06G206500 Glyma.06G206800 Glyma.06G206900 Glyma.06G207200 Glyma.06G207500 Glyma.06G208200 Glyma.06G208300 Glyma.06G208400 Glyma.06G208500 Glyma.06G208600 Glyma.06G208900 Glyma.06G209000 Glyma.06G209300 Glyma.06G209600 Glyma.06G210000
Glyma.06G210600 Glyma.06G210900 Glyma.06G211100 Glyma.06G211300 Glyma.06G211600 Glyma.06G213800 Glyma.06G214300 Glyma.06G214600 Glyma.06G214700 Glyma.06G214900 Glyma.06G215200 Glyma.06G216800 Glyma.06G216900 Glyma.06G217200 Glyma.06G217400 Glyma.06G218000 Glyma.06G218300 Glyma.06G218900 Glyma.06G219300 Glyma.06G219900 Glyma.06G220500 Glyma.06G220600 Glyma.06G221100 Glyma.06G221400 Glyma.06G221600
Glyma.06G221700 Glyma.06G221800 Glyma.06G221900 Glyma.06G222000 Glyma.06G222100 Glyma.06G222400 Glyma.06G223000 Glyma.06G223500 Glyma.06G223600 Glyma.06G224300 Glyma.06G224700 Glyma.06G225000 Glyma.06G225200 Glyma.06G225300 Glyma.06G225500 Glyma.06G225600 Glyma.06G225700 Glyma.06G226100 Glyma.06G226400 Glyma.06G226700 Glyma.06G227200 Glyma.06G227300 Glyma.06G227700 Glyma.06G228400 Glyma.06G229900
Glyma.06G230300 Glyma.06G230400 Glyma.06G230600 Glyma.06G230900 Glyma.06G231200 Glyma.06G232600 Glyma.06G234200 Glyma.06G234600 Glyma.06G235200 Glyma.06G235400 Glyma.06G235800 Glyma.06G236000 Glyma.06G236100 Glyma.06G236200 Glyma.06G236300 Glyma.06G236600 Glyma.06G236800 Glyma.06G236900 Glyma.06G237300 Glyma.06G238300 Glyma.06G238900 Glyma.06G239100 Glyma.06G239200 Glyma.06G239600 Glyma.06G240600
Glyma.06G241700 Glyma.06G242500 Glyma.06G242800 Glyma.06G243300 Glyma.06G244600 Glyma.06G244800 Glyma.06G245200 Glyma.06G245300 Glyma.06G245600 Glyma.06G245700 Glyma.06G246400 Glyma.06G246500 Glyma.06G246900 Glyma.06G248100 Glyma.06G248300 Glyma.06G248400 Glyma.06G248900 Glyma.06G249400 Glyma.06G250000 Glyma.06G250300 Glyma.06G250500 Glyma.06G250600 Glyma.06G251000 Glyma.06G251700 Glyma.06G251800
Glyma.06G253000 Glyma.06G253100 Glyma.06G253400 Glyma.06G254900 Glyma.06G255800 Glyma.06G256200 Glyma.06G256800 Glyma.06G257100 Glyma.06G257400 Glyma.06G258300 Glyma.06G258500 Glyma.06G258800 Glyma.06G259100 Glyma.06G260200 Glyma.06G260400 Glyma.06G260600 Glyma.06G261200 Glyma.06G261600 Glyma.06G262800 Glyma.06G263000 Glyma.06G263200 Glyma.06G263400 Glyma.06G263800 Glyma.06G264000 Glyma.06G264200
Glyma.06G265400 Glyma.06G265600 Glyma.06G265800 Glyma.06G266500 Glyma.06G266800 Glyma.06G266900 Glyma.06G267400 Glyma.06G267800 Glyma.06G268200 Glyma.06G269200 Glyma.06G270200 Glyma.06G270400 Glyma.06G270600 Glyma.06G270700 Glyma.06G271100 Glyma.06G271600 Glyma.06G271700 Glyma.06G272200 Glyma.06G272400 Glyma.06G273400 Glyma.06G273600 Glyma.06G274500 Glyma.06G275100 Glyma.06G276700 Glyma.06G276900
Glyma.06G277000 Glyma.06G277400 Glyma.06G277900 Glyma.06G279000 Glyma.06G279800 Glyma.06G283900 Glyma.06G284700 Glyma.06G285000 Glyma.06G286700 Glyma.06G286900 Glyma.06G287000 Glyma.06G287200 Glyma.06G287600 Glyma.06G287800 Glyma.06G288000 Glyma.06G288400 Glyma.06G288500 Glyma.06G288600 Glyma.06G289900 Glyma.06G290100 Glyma.06G290400 Glyma.06G290500 Glyma.06G290600 Glyma.06G291000 Glyma.06G292100
Glyma.06G292300 Glyma.06G292400 Glyma.06G292800 Glyma.06G293000 Glyma.06G293100 Glyma.06G293400 Glyma.06G294100 Glyma.06G294500 Glyma.06G295000 Glyma.06G295100 Glyma.06G295500 Glyma.06G295900 Glyma.06G296100 Glyma.06G296500 Glyma.06G296800 Glyma.06G297100 Glyma.06G297300 Glyma.06G297500 Glyma.06G297600 Glyma.06G298600 Glyma.06G299200 Glyma.06G299400 Glyma.06G299700 Glyma.06G300500 Glyma.06G300600
Glyma.06G301200 Glyma.06G302300 Glyma.06G302400 Glyma.06G302500 Glyma.06G302800 Glyma.06G303400 Glyma.06G303700 Glyma.06G303900 Glyma.06G304100 Glyma.06G304800 Glyma.06G304900 Glyma.06G305000 Glyma.06G305200 Glyma.06G305600 Glyma.06G305800 Glyma.06G306400 Glyma.06G306500 Glyma.06G307100 Glyma.06G307200 Glyma.06G307600 Glyma.06G307800 Glyma.06G308000 Glyma.06G308200 Glyma.06G309500 Glyma.06G309700
Glyma.06G310300 Glyma.06G310500 Glyma.06G310800 Glyma.06G311200 Glyma.06G311400 Glyma.06G311900 Glyma.06G312100 Glyma.06G312900 Glyma.06G313400 Glyma.06G313600 Glyma.06G313700 Glyma.06G313800 Glyma.06G314400 Glyma.06G314600 Glyma.06G314700 Glyma.06G315100 Glyma.06G315700 Glyma.06G315800 Glyma.06G315900 Glyma.06G316300 Glyma.06G316500 Glyma.06G316600 Glyma.06G316800 Glyma.06G317300 Glyma.06G318100
Glyma.06G318200 Glyma.06G318400 Glyma.06G318600 Glyma.06G318900 Glyma.06G319000 Glyma.06G319300 Glyma.06G320100 Glyma.06G320400 Glyma.06G320600 Glyma.06G320800 Glyma.06G321100 Glyma.06G321200 Glyma.06G321300 Glyma.06G321800 Glyma.06G321900 Glyma.06G322000 Glyma.06G322200 Glyma.06G322400 Glyma.06G323100 Glyma.06G323600 Glyma.06G323900 Glyma.06G324300 Glyma.06G324400 Glyma.06G324600 Glyma.07G000200
Glyma.07G000300 Glyma.07G001100 Glyma.07G001300 Glyma.07G001400 Glyma.07G002100 Glyma.07G002200 Glyma.07G002300 Glyma.07G002400 Glyma.07G002800 Glyma.07G003000 Glyma.07G003100 Glyma.07G003300 Glyma.07G003700 Glyma.07G004200 Glyma.07G004400 Glyma.07G004600 Glyma.07G004800 Glyma.07G005300 Glyma.07G005500 Glyma.07G005900 Glyma.07G006200 Glyma.07G008300 Glyma.07G008700 Glyma.07G009100 Glyma.07G009200
Glyma.07G009300 Glyma.07G009600 Glyma.07G009700 Glyma.07G010200 Glyma.07G010300 Glyma.07G010400 Glyma.07G010900 Glyma.07G011200 Glyma.07G011300 Glyma.07G011800 Glyma.07G012600 Glyma.07G013300 Glyma.07G013400 Glyma.07G014400 Glyma.07G014800 Glyma.07G015000 Glyma.07G015200 Glyma.07G015500 Glyma.07G015800 Glyma.07G016100 Glyma.07G016500 Glyma.07G016800 Glyma.07G017000 Glyma.07G017500 Glyma.07G017800
Glyma.07G018200 Glyma.07G018400 Glyma.07G019100 Glyma.07G019200 Glyma.07G019300 Glyma.07G019400 Glyma.07G019500 Glyma.07G019900 Glyma.07G020100 Glyma.07G021200 Glyma.07G021400 Glyma.07G021600 Glyma.07G021700 Glyma.07G021800 Glyma.07G022000 Glyma.07G022900 Glyma.07G023400 Glyma.07G025200 Glyma.07G025500 Glyma.07G025800 Glyma.07G026400 Glyma.07G026900 Glyma.07G027200 Glyma.07G028000 Glyma.07G028300
Glyma.07G029300 Glyma.07G029400 Glyma.07G029800 Glyma.07G030800 Glyma.07G031200 Glyma.07G032100 Glyma.07G032300 Glyma.07G032800 Glyma.07G033000 Glyma.07G033100 Glyma.07G033600 Glyma.07G033800 Glyma.07G033900 Glyma.07G034400 Glyma.07G034500 Glyma.07G035000 Glyma.07G035300 Glyma.07G035800 Glyma.07G036200 Glyma.07G036600 Glyma.07G037200 Glyma.07G037500 Glyma.07G038300 Glyma.07G038400 Glyma.07G038500
Glyma.07G038700 Glyma.07G039100 Glyma.07G039300 Glyma.07G040600 Glyma.07G040700 Glyma.07G041000 Glyma.07G041100 Glyma.07G041800 Glyma.07G042400 Glyma.07G042500 Glyma.07G042700 Glyma.07G043000 Glyma.07G043500 Glyma.07G043900 Glyma.07G044300 Glyma.07G044900 Glyma.07G045800 Glyma.07G046000 Glyma.07G047100 Glyma.07G047700 Glyma.07G047900 Glyma.07G048500 Glyma.07G049300 Glyma.07G049400 Glyma.07G049800
Glyma.07G050000 Glyma.07G050200 Glyma.07G050900 Glyma.07G051000 Glyma.07G052000 Glyma.07G053200 Glyma.07G053600 Glyma.07G053900 Glyma.07G054000 Glyma.07G054300 Glyma.07G054500 Glyma.07G054600 Glyma.07G054800 Glyma.07G055500 Glyma.07G055900 Glyma.07G056400 Glyma.07G056600 Glyma.07G057200 Glyma.07G057300 Glyma.07G057800 Glyma.07G057900 Glyma.07G058100 Glyma.07G058700 Glyma.07G059400 Glyma.07G059500
Glyma.07G059600 Glyma.07G059800 Glyma.07G060200 Glyma.07G060800 Glyma.07G060900 Glyma.07G061000 Glyma.07G061300 Glyma.07G062100 Glyma.07G062200 Glyma.07G062300 Glyma.07G062700 Glyma.07G062800 Glyma.07G063000 Glyma.07G063300 Glyma.07G063900 Glyma.07G064900 Glyma.07G065300 Glyma.07G065800 Glyma.07G066100 Glyma.07G066300 Glyma.07G066500 Glyma.07G066600 Glyma.07G067300 Glyma.07G067400 Glyma.07G067500
Glyma.07G067600 Glyma.07G068000 Glyma.07G068100 Glyma.07G068200 Glyma.07G068600 Glyma.07G069400 Glyma.07G069600 Glyma.07G069900 Glyma.07G070100 Glyma.07G070300 Glyma.07G070400 Glyma.07G070500 Glyma.07G071100 Glyma.07G071300 Glyma.07G072700 Glyma.07G072800 Glyma.07G072900 Glyma.07G073200 Glyma.07G074000 Glyma.07G074200 Glyma.07G074300 Glyma.07G074900 Glyma.07G075100 Glyma.07G075400 Glyma.07G075800
Glyma.07G076700 Glyma.07G077300 Glyma.07G077400 Glyma.07G077900 Glyma.07G078100 Glyma.07G078300 Glyma.07G078900 Glyma.07G079400 Glyma.07G079600 Glyma.07G079900 Glyma.07G080100 Glyma.07G080200 Glyma.07G080300 Glyma.07G080800 Glyma.07G081000 Glyma.07G081100 Glyma.07G081300 Glyma.07G081600 Glyma.07G081800 Glyma.07G082300 Glyma.07G082400 Glyma.07G083300 Glyma.07G084300 Glyma.07G084400 Glyma.07G084700
Glyma.07G084800 Glyma.07G085000 Glyma.07G085300 Glyma.07G085600 Glyma.07G086600 Glyma.07G086700 Glyma.07G087400 Glyma.07G087700 Glyma.07G087800 Glyma.07G087900 Glyma.07G088300 Glyma.07G088400 Glyma.07G088500 Glyma.07G089600 Glyma.07G089900 Glyma.07G090300 Glyma.07G090700 Glyma.07G090800 Glyma.07G091300 Glyma.07G091500 Glyma.07G092400 Glyma.07G092500 Glyma.07G092600 Glyma.07G093200 Glyma.07G094000
Glyma.07G094100 Glyma.07G094300 Glyma.07G094400 Glyma.07G094600 Glyma.07G095500 Glyma.07G095600 Glyma.07G095800 Glyma.07G096400 Glyma.07G098000 Glyma.07G098300 Glyma.07G098700 Glyma.07G098900 Glyma.07G099200 Glyma.07G099300 Glyma.07G099600 Glyma.07G099700 Glyma.07G100200 Glyma.07G100300 Glyma.07G100600 Glyma.07G100900 Glyma.07G101100 Glyma.07G101600 Glyma.07G101700 Glyma.07G102300 Glyma.07G102400
Glyma.07G102600 Glyma.07G102700 Glyma.07G103000 Glyma.07G103200 Glyma.07G103500 Glyma.07G103700 Glyma.07G103800 Glyma.07G104200 Glyma.07G104700 Glyma.07G104800 Glyma.07G105800 Glyma.07G106300 Glyma.07G106400 Glyma.07G106800 Glyma.07G106900 Glyma.07G108100 Glyma.07G108200 Glyma.07G108500 Glyma.07G108800 Glyma.07G108900 Glyma.07G109200 Glyma.07G109400 Glyma.07G109500 Glyma.07G109600 Glyma.07G109800
Glyma.07G109900 Glyma.07G110000 Glyma.07G110100 Glyma.07G110400 Glyma.07G110700 Glyma.07G111500 Glyma.07G112600 Glyma.07G113400 Glyma.07G113600 Glyma.07G113700 Glyma.07G114500 Glyma.07G114600 Glyma.07G114900 Glyma.07G115100 Glyma.07G115400 Glyma.07G115700 Glyma.07G115800 Glyma.07G115900 Glyma.07G116000 Glyma.07G116400 Glyma.07G116500 Glyma.07G116700 Glyma.07G117300 Glyma.07G117600 Glyma.07G117800
Glyma.07G118300 Glyma.07G118800 Glyma.07G119100 Glyma.07G119400 Glyma.07G119800 Glyma.07G119900 Glyma.07G120300 Glyma.07G120800 Glyma.07G120900 Glyma.07G121000 Glyma.07G121100 Glyma.07G121600 Glyma.07G121900 Glyma.07G122900 Glyma.07G123000 Glyma.07G123100 Glyma.07G123500 Glyma.07G124500 Glyma.07G124600 Glyma.07G125000 Glyma.07G125100 Glyma.07G125700 Glyma.07G125800 Glyma.07G126100 Glyma.07G126400
Glyma.07G126800 Glyma.07G127200 Glyma.07G127600 Glyma.07G127700 Glyma.07G128400 Glyma.07G130200 Glyma.07G130300 Glyma.07G130400 Glyma.07G130600 Glyma.07G130700 Glyma.07G132000 Glyma.07G133100 Glyma.07G133900 Glyma.07G134400 Glyma.07G134800 Glyma.07G134900 Glyma.07G135500 Glyma.07G135700 Glyma.07G136400 Glyma.07G136600 Glyma.07G138300 Glyma.07G138900 Glyma.07G140400 Glyma.07G140700 Glyma.07G141300
Glyma.07G141800 Glyma.07G141900 Glyma.07G142000 Glyma.07G142100 Glyma.07G142200 Glyma.07G143200 Glyma.07G143700 Glyma.07G144100 Glyma.07G144200 Glyma.07G144400 Glyma.07G144500 Glyma.07G145400 Glyma.07G145500 Glyma.07G145900 Glyma.07G146000 Glyma.07G146300 Glyma.07G146400 Glyma.07G146500 Glyma.07G147400 Glyma.07G147900 Glyma.07G149200 Glyma.07G149700 Glyma.07G150200 Glyma.07G150300 Glyma.07G150800
Glyma.07G151300 Glyma.07G151400 Glyma.07G151600 Glyma.07G152500 Glyma.07G152800 Glyma.07G153800 Glyma.07G154100 Glyma.07G155200 Glyma.07G155500 Glyma.07G155600 Glyma.07G155700 Glyma.07G157100 Glyma.07G157400 Glyma.07G157600 Glyma.07G157900 Glyma.07G158100 Glyma.07G158200 Glyma.07G159000 Glyma.07G159200 Glyma.07G159300 Glyma.07G159700 Glyma.07G159900 Glyma.07G160500 Glyma.07G160900 Glyma.07G161000
Glyma.07G161500 Glyma.07G161900 Glyma.07G162200 Glyma.07G162800 Glyma.07G162900 Glyma.07G163800 Glyma.07G164900 Glyma.07G165100 Glyma.07G165400 Glyma.07G165700 Glyma.07G165800 Glyma.07G166100 Glyma.07G166200 Glyma.07G166700 Glyma.07G166800 Glyma.07G167600 Glyma.07G169100 Glyma.07G169200 Glyma.07G169700 Glyma.07G169900 Glyma.07G171300 Glyma.07G171600 Glyma.07G172100 Glyma.07G173000 Glyma.07G173100
Glyma.07G173300 Glyma.07G174600 Glyma.07G174700 Glyma.07G174900 Glyma.07G176100 Glyma.07G176700 Glyma.07G176900 Glyma.07G177000 Glyma.07G177200 Glyma.07G177400 Glyma.07G178300 Glyma.07G178900 Glyma.07G179000 Glyma.07G179700 Glyma.07G180100 Glyma.07G180300 Glyma.07G180700 Glyma.07G180900 Glyma.07G181000 Glyma.07G182000 Glyma.07G182300 Glyma.07G183100 Glyma.07G183500 Glyma.07G183900 Glyma.07G184100
Glyma.07G184200 Glyma.07G184600 Glyma.07G184900 Glyma.07G185200 Glyma.07G185800 Glyma.07G185900 Glyma.07G186100 Glyma.07G186200 Glyma.07G186800 Glyma.07G186900 Glyma.07G187300 Glyma.07G187400 Glyma.07G187700 Glyma.07G187900 Glyma.07G189100 Glyma.07G189300 Glyma.07G189500 Glyma.07G189600 Glyma.07G189700 Glyma.07G189800 Glyma.07G190100 Glyma.07G190700 Glyma.07G190900 Glyma.07G191200 Glyma.07G191300
Glyma.07G191800 Glyma.07G193200 Glyma.07G193300 Glyma.07G193600 Glyma.07G194200 Glyma.07G194300 Glyma.07G194400 Glyma.07G195100 Glyma.07G195300 Glyma.07G195500 Glyma.07G195600 Glyma.07G196500 Glyma.07G196900 Glyma.07G197200 Glyma.07G197500 Glyma.07G198400 Glyma.07G198600 Glyma.07G198800 Glyma.07G198900 Glyma.07G199200 Glyma.07G199500 Glyma.07G199700 Glyma.07G199900 Glyma.07G200800 Glyma.07G201200
Glyma.07G201900 Glyma.07G202500 Glyma.07G202900 Glyma.07G203000 Glyma.07G203900 Glyma.07G204000 Glyma.07G204100 Glyma.07G204700 Glyma.07G205600 Glyma.07G205700 Glyma.07G205900 Glyma.07G206000 Glyma.07G206200 Glyma.07G206400 Glyma.07G207900 Glyma.07G208300 Glyma.07G208500 Glyma.07G208600 Glyma.07G208800 Glyma.07G209300 Glyma.07G209500 Glyma.07G209900 Glyma.07G210700 Glyma.07G210800 Glyma.07G211000
Glyma.07G211100 Glyma.07G212000 Glyma.07G212100 Glyma.07G212400 Glyma.07G212500 Glyma.07G212800 Glyma.07G213000 Glyma.07G213700 Glyma.07G213800 Glyma.07G214300 Glyma.07G214600 Glyma.07G214700 Glyma.07G214800 Glyma.07G215100 Glyma.07G215200 Glyma.07G216000 Glyma.07G216700 Glyma.07G217300 Glyma.07G217400 Glyma.07G217800 Glyma.07G217900 Glyma.07G218400 Glyma.07G218600 Glyma.07G219200 Glyma.07G219500
Glyma.07G220200 Glyma.07G221700 Glyma.07G222100 Glyma.07G222800 Glyma.07G222900 Glyma.07G223100 Glyma.07G223800 Glyma.07G224400 Glyma.07G224700 Glyma.07G224900 Glyma.07G225900 Glyma.07G226100 Glyma.07G226200 Glyma.07G226900 Glyma.07G227000 Glyma.07G227500 Glyma.07G227700 Glyma.07G227800 Glyma.07G228400 Glyma.07G228600 Glyma.07G229000 Glyma.07G229100 Glyma.07G229200 Glyma.07G229600 Glyma.07G230600
Glyma.07G230800 Glyma.07G231400 Glyma.07G231700 Glyma.07G231800 Glyma.07G232200 Glyma.07G232400 Glyma.07G233000 Glyma.07G234100 Glyma.07G234600 Glyma.07G235300 Glyma.07G235400 Glyma.07G235500 Glyma.07G235800 Glyma.07G235900 Glyma.07G236200 Glyma.07G236400 Glyma.07G236800 Glyma.07G237000 Glyma.07G237500 Glyma.07G237900 Glyma.07G238300 Glyma.07G238400 Glyma.07G240300 Glyma.07G241100 Glyma.07G241500
Glyma.07G241600 Glyma.07G241900 Glyma.07G242000 Glyma.07G242500 Glyma.07G242800 Glyma.07G243000 Glyma.07G243500 Glyma.07G243900 Glyma.07G244500 Glyma.07G244600 Glyma.07G244700 Glyma.07G245100 Glyma.07G245300 Glyma.07G246100 Glyma.07G246600 Glyma.07G246700 Glyma.07G247200 Glyma.07G247300 Glyma.07G247700 Glyma.07G247800 Glyma.07G248100 Glyma.07G248200 Glyma.07G248300 Glyma.07G248800 Glyma.07G249100
Glyma.07G249300 Glyma.07G249400 Glyma.07G249500 Glyma.07G250000 Glyma.07G250200 Glyma.07G251900 Glyma.07G252900 Glyma.07G253400 Glyma.07G253900 Glyma.07G254000 Glyma.07G254100 Glyma.07G254600 Glyma.07G255000 Glyma.07G255300 Glyma.07G255800 Glyma.07G256100 Glyma.07G256200 Glyma.07G256400 Glyma.07G256900 Glyma.07G257400 Glyma.07G258300 Glyma.07G258600 Glyma.07G259500 Glyma.07G259900 Glyma.07G260000
Glyma.07G260300 Glyma.07G260400 Glyma.07G260500 Glyma.07G260800 Glyma.07G260900 Glyma.07G261000 Glyma.07G261400 Glyma.07G262200 Glyma.07G262300 Glyma.07G262400 Glyma.07G262500 Glyma.07G262700 Glyma.07G263400 Glyma.07G263600 Glyma.07G263900 Glyma.07G264000 Glyma.07G264300 Glyma.07G264400 Glyma.07G265000 Glyma.07G265100 Glyma.07G265200 Glyma.07G265500 Glyma.07G266000 Glyma.07G266200 Glyma.07G266300
Glyma.07G266400 Glyma.07G266800 Glyma.07G266900 Glyma.07G267100 Glyma.07G267800 Glyma.07G268200 Glyma.07G268300 Glyma.07G268700 Glyma.07G269400 Glyma.07G269600 Glyma.07G269700 Glyma.07G269800 Glyma.07G270000 Glyma.07G270100 Glyma.07G270300 Glyma.07G270800 Glyma.07G271100 Glyma.07G271300 Glyma.07G271400 Glyma.07G271700 Glyma.07G271900 Glyma.07G272300 Glyma.07G272600 Glyma.07G272800 Glyma.07G273300
Glyma.07G273600 Glyma.07G273700 Glyma.07G274300 Glyma.08G000100 Glyma.08G000200 Glyma.08G000300 Glyma.08G000400 Glyma.08G001000 Glyma.08G001100 Glyma.08G001300 Glyma.08G001500 Glyma.08G001900 Glyma.08G002200 Glyma.08G002300 Glyma.08G002600 Glyma.08G002700 Glyma.08G002800 Glyma.08G003100 Glyma.08G003300 Glyma.08G003500 Glyma.08G003600 Glyma.08G004700 Glyma.08G005100 Glyma.08G005200 Glyma.08G005300
Glyma.08G005400 Glyma.08G005600 Glyma.08G005700 Glyma.08G007100 Glyma.08G007300 Glyma.08G008300 Glyma.08G008600 Glyma.08G008700 Glyma.08G009300 Glyma.08G009800 Glyma.08G010000 Glyma.08G010100 Glyma.08G011200 Glyma.08G011300 Glyma.08G011600 Glyma.08G011900 Glyma.08G012200 Glyma.08G012500 Glyma.08G014000 Glyma.08G014300 Glyma.08G014400 Glyma.08G014600 Glyma.08G014900 Glyma.08G015200 Glyma.08G015500
Glyma.08G015600 Glyma.08G016000 Glyma.08G016200 Glyma.08G017500 Glyma.08G017600 Glyma.08G018100 Glyma.08G018500 Glyma.08G018600 Glyma.08G018800 Glyma.08G019200 Glyma.08G019800 Glyma.08G020200 Glyma.08G020800 Glyma.08G020900 Glyma.08G021500 Glyma.08G021700 Glyma.08G021800 Glyma.08G021900 Glyma.08G022200 Glyma.08G023100 Glyma.08G023300 Glyma.08G023800 Glyma.08G024000 Glyma.08G024300 Glyma.08G024500
Glyma.08G025300 Glyma.08G025600 Glyma.08G025800 Glyma.08G026100 Glyma.08G026300 Glyma.08G026500 Glyma.08G026600 Glyma.08G027200 Glyma.08G027400 Glyma.08G027800 Glyma.08G028000 Glyma.08G028600 Glyma.08G028900 Glyma.08G029000 Glyma.08G029400 Glyma.08G030000 Glyma.08G030100 Glyma.08G030600 Glyma.08G030700 Glyma.08G030800 Glyma.08G030900 Glyma.08G031200 Glyma.08G031600 Glyma.08G031800 Glyma.08G032000
Glyma.08G032100 Glyma.08G032200 Glyma.08G032400 Glyma.08G032500 Glyma.08G033000 Glyma.08G033200 Glyma.08G033600 Glyma.08G034200 Glyma.08G035600 Glyma.08G036000 Glyma.08G036400 Glyma.08G037400 Glyma.08G037800 Glyma.08G037900 Glyma.08G038200 Glyma.08G038300 Glyma.08G038400 Glyma.08G038700 Glyma.08G039100 Glyma.08G039200 Glyma.08G039400 Glyma.08G039600 Glyma.08G039800 Glyma.08G040100 Glyma.08G040200
Glyma.08G040500 Glyma.08G041600 Glyma.08G042200 Glyma.08G042800 Glyma.08G043100 Glyma.08G043600 Glyma.08G044100 Glyma.08G044300 Glyma.08G044400 Glyma.08G044500 Glyma.08G044700 Glyma.08G045900 Glyma.08G046000 Glyma.08G046600 Glyma.08G046800 Glyma.08G046900 Glyma.08G047900 Glyma.08G048400 Glyma.08G048500 Glyma.08G048900 Glyma.08G049100 Glyma.08G050400 Glyma.08G050700 Glyma.08G051700 Glyma.08G052400
Glyma.08G052700 Glyma.08G052800 Glyma.08G052900 Glyma.08G053000 Glyma.08G053500 Glyma.08G053600 Glyma.08G054300 Glyma.08G054500 Glyma.08G054600 Glyma.08G054800 Glyma.08G054900 Glyma.08G055000 Glyma.08G055900 Glyma.08G057300 Glyma.08G058000 Glyma.08G059000 Glyma.08G059100 Glyma.08G059300 Glyma.08G059700 Glyma.08G060500 Glyma.08G060800 Glyma.08G061400 Glyma.08G061800 Glyma.08G061900 Glyma.08G062000
Glyma.08G062400 Glyma.08G062800 Glyma.08G062900 Glyma.08G063400 Glyma.08G063800 Glyma.08G064500 Glyma.08G064700 Glyma.08G064800 Glyma.08G065200 Glyma.08G065300 Glyma.08G065400 Glyma.08G065500 Glyma.08G065600 Glyma.08G065700 Glyma.08G065900 Glyma.08G066300 Glyma.08G066600 Glyma.08G066700 Glyma.08G066900 Glyma.08G067000 Glyma.08G067100 Glyma.08G067500 Glyma.08G068100 Glyma.08G068500 Glyma.08G068600
Glyma.08G069500 Glyma.08G069700 Glyma.08G069800 Glyma.08G070000 Glyma.08G070100 Glyma.08G070600 Glyma.08G071800 Glyma.08G072100 Glyma.08G072600 Glyma.08G073000 Glyma.08G073300 Glyma.08G073700 Glyma.08G074000 Glyma.08G074100 Glyma.08G074900 Glyma.08G075300 Glyma.08G075600 Glyma.08G075700 Glyma.08G076200 Glyma.08G076400 Glyma.08G076800 Glyma.08G076900 Glyma.08G077100 Glyma.08G077200 Glyma.08G077300
Glyma.08G077400 Glyma.08G077500 Glyma.08G077800 Glyma.08G078300 Glyma.08G079200 Glyma.08G079300 Glyma.08G080000 Glyma.08G080100 Glyma.08G080200 Glyma.08G080600 Glyma.08G080900 Glyma.08G081400 Glyma.08G081500 Glyma.08G081600 Glyma.08G082100 Glyma.08G082600 Glyma.08G082700 Glyma.08G082900 Glyma.08G083100 Glyma.08G083200 Glyma.08G083900 Glyma.08G084100 Glyma.08G084300 Glyma.08G085000 Glyma.08G085400
Glyma.08G086100 Glyma.08G086500 Glyma.08G086900 Glyma.08G087000 Glyma.08G087100 Glyma.08G087600 Glyma.08G087900 Glyma.08G088400 Glyma.08G088600 Glyma.08G088800 Glyma.08G089200 Glyma.08G089500 Glyma.08G090300 Glyma.08G091100 Glyma.08G091600 Glyma.08G091700 Glyma.08G092100 Glyma.08G092200 Glyma.08G092700 Glyma.08G092900 Glyma.08G093200 Glyma.08G093500 Glyma.08G093600 Glyma.08G094100 Glyma.08G094500
Glyma.08G094700 Glyma.08G095100 Glyma.08G095500 Glyma.08G095700 Glyma.08G095800 Glyma.08G096300 Glyma.08G097000 Glyma.08G097600 Glyma.08G098700 Glyma.08G099100 Glyma.08G099400 Glyma.08G100000 Glyma.08G100100 Glyma.08G100500 Glyma.08G100700 Glyma.08G100800 Glyma.08G101100 Glyma.08G101200 Glyma.08G102600 Glyma.08G103100 Glyma.08G103200 Glyma.08G103600 Glyma.08G104000 Glyma.08G104100 Glyma.08G104400
Glyma.08G104600 Glyma.08G104900 Glyma.08G105100 Glyma.08G105300 Glyma.08G105400 Glyma.08G105600 Glyma.08G106400 Glyma.08G107300 Glyma.08G107500 Glyma.08G107600 Glyma.08G107700 Glyma.08G107900 Glyma.08G108000 Glyma.08G108500 Glyma.08G108600 Glyma.08G108700 Glyma.08G109100 Glyma.08G109600 Glyma.08G110100 Glyma.08G110200 Glyma.08G110500 Glyma.08G110600 Glyma.08G110700 Glyma.08G111100 Glyma.08G112100
Glyma.08G112300 Glyma.08G112600 Glyma.08G113200 Glyma.08G113500 Glyma.08G113900 Glyma.08G114600 Glyma.08G115200 Glyma.08G115300 Glyma.08G115400 Glyma.08G115900 Glyma.08G116600 Glyma.08G116700 Glyma.08G117100 Glyma.08G117900 Glyma.08G118100 Glyma.08G118200 Glyma.08G118400 Glyma.08G118600 Glyma.08G118900 Glyma.08G119000 Glyma.08G119200 Glyma.08G119300 Glyma.08G119700 Glyma.08G120300 Glyma.08G120600
Glyma.08G120900 Glyma.08G121300 Glyma.08G121400 Glyma.08G122000 Glyma.08G122300 Glyma.08G122500 Glyma.08G122600 Glyma.08G122800 Glyma.08G123000 Glyma.08G123100 Glyma.08G123200 Glyma.08G123300 Glyma.08G124000 Glyma.08G124100 Glyma.08G124200 Glyma.08G124300 Glyma.08G124400 Glyma.08G124500 Glyma.08G124700 Glyma.08G124800 Glyma.08G125500 Glyma.08G125700 Glyma.08G126400 Glyma.08G127200 Glyma.08G127300
Glyma.08G127400 Glyma.08G127700 Glyma.08G128000 Glyma.08G128200 Glyma.08G128500 Glyma.08G128900 Glyma.08G129700 Glyma.08G130200 Glyma.08G130400 Glyma.08G130900 Glyma.08G131100 Glyma.08G131400 Glyma.08G131800 Glyma.08G132200 Glyma.08G132600 Glyma.08G134900 Glyma.08G135000 Glyma.08G135100 Glyma.08G135400 Glyma.08G135700 Glyma.08G136000 Glyma.08G136300 Glyma.08G137100 Glyma.08G138000 Glyma.08G138200
Glyma.08G138400 Glyma.08G138500 Glyma.08G138600 Glyma.08G138700 Glyma.08G139800 Glyma.08G140200 Glyma.08G140400 Glyma.08G140900 Glyma.08G141500 Glyma.08G142800 Glyma.08G142900 Glyma.08G143400 Glyma.08G143500 Glyma.08G144100 Glyma.08G144300 Glyma.08G145100 Glyma.08G145500 Glyma.08G145600 Glyma.08G145900 Glyma.08G146100 Glyma.08G146200 Glyma.08G146700 Glyma.08G147000 Glyma.08G147700 Glyma.08G147900
Glyma.08G148100 Glyma.08G148300 Glyma.08G148400 Glyma.08G148800 Glyma.08G150400 Glyma.08G150600 Glyma.08G150800 Glyma.08G151300 Glyma.08G151900 Glyma.08G152100 Glyma.08G152300 Glyma.08G152400 Glyma.08G153000 Glyma.08G153400 Glyma.08G153500 Glyma.08G153700 Glyma.08G154200 Glyma.08G154800 Glyma.08G155100 Glyma.08G155900 Glyma.08G156100 Glyma.08G156400 Glyma.08G156900 Glyma.08G157000 Glyma.08G157200
Glyma.08G157400 Glyma.08G157700 Glyma.08G158100 Glyma.08G158700 Glyma.08G159000 Glyma.08G159300 Glyma.08G159600 Glyma.08G159900 Glyma.08G160100 Glyma.08G160200 Glyma.08G160500 Glyma.08G161000 Glyma.08G161800 Glyma.08G162100 Glyma.08G162700 Glyma.08G163200 Glyma.08G163300 Glyma.08G163800 Glyma.08G164000 Glyma.08G164100 Glyma.08G164600 Glyma.08G164800 Glyma.08G166400 Glyma.08G166900 Glyma.08G167300
Glyma.08G167400 Glyma.08G167500 Glyma.08G167600 Glyma.08G168800 Glyma.08G168900 Glyma.08G169000 Glyma.08G169500 Glyma.08G170000 Glyma.08G170400 Glyma.08G170600 Glyma.08G170700 Glyma.08G171600 Glyma.08G172000 Glyma.08G172100 Glyma.08G172300 Glyma.08G172600 Glyma.08G172900 Glyma.08G173400 Glyma.08G173700 Glyma.08G174400 Glyma.08G175500 Glyma.08G176000 Glyma.08G176400 Glyma.08G177800 Glyma.08G178300

Regulon: Glyma.18G224500 targets
